One subsystem of EMBL GEMs Fervidobacterium gondwanense DSM 13020, a genome-scale metabolic model of Fervidobacterium gondwanense DSM 13020: 12 reactions and 5 genes.
The model file names no subsystems; reactions are grouped by the subsystem or pathway that their identifiers have in BiGG, VMH, KEGG or MetaCyc, so a group may be only a fragment of its pathway.

reaction | equation | compartment | EC | gene rule | PMID
Murein D,D-carboxypeptidase (murein5p3p) (periplasm) | H2O + Two linked disacharide pentapeptide and tripeptide murein units (uncrosslinked, middle of chain) → D-Alanine + Two linked disacharide tetrapeptide and tripeptide murein units (uncrosslinked, middle of chain) | periplasm | 3.4.16.4 | QO060_RS06760 | -
Murein L,D-carboxypeptidase (murein4p3p) (periplasm) | H2O + Two linked disacharide tetrapeptide and tripeptide murein units (uncrosslinked, middle of chain) → D-Alanine + Two linked disacharide tripeptide murein units (uncrosslinked, middle of chain) | periplasm | 3.4.17.13 | - | -
Murein polymerizing transglycosylase | 2 Undecaprenyl-diphospho-N-acetylmuramoyl-(N-acetylglucosamine)-L-ala-D-glu-meso-2,6-diaminopimeloyl-D-ala-D-ala [cytosol] → 2 H+ [cytosol] + 2 Undecaprenyl diphosphate [cytosol] + Two linked disacharide pentapeptide murein units (uncrosslinked, middle of chain) [periplasm] | several | - | QO060_RS00035 or QO060_RS04740 or (QO060_RS04740 and murJ) | -
Murein crosslinking transpeptidase 1A:(A2pm->D-ala) (periplasm) | Two linked disacharide pentapeptide murein units (uncrosslinked, middle of chain) → D-Alanine + Two disacharide linked murein units, pentapeptide crosslinked tetrapeptide (A2pm->D-ala) (middle of chain) | periplasm | - | QO060_RS04740 or WP_072760582.1 | -
Murein D,D-carboxypeptidase (murein5px4p) (periplasm) | H2O + Two disacharide linked murein units, pentapeptide crosslinked tetrapeptide (A2pm->D-ala) (middle of chain) → D-Alanine + Two disacharide linked murein units, tetrapeptide corsslinked tetrapeptide (A2pm->D-ala) (middle of chain) | periplasm | 3.4.16.4 | QO060_RS06760 | -
Murein crosslinking transpeptidase 1B:(A2pm->A2pm) (periplasm) | Two linked disacharide pentapeptide murein units (uncrosslinked, middle of chain) → D-Alanyl-D-alanine + Two disacharide linked murein units, pentapeptide corsslinked tripeptide (A2pm->A2pm) (middle of chain) | periplasm | - | QO060_RS04740 or WP_072760582.1 | -
Murein D,D-carboxypeptidase (murein5p5p) (periplasm) | H2O + Two linked disacharide pentapeptide murein units (uncrosslinked, middle of chain) → D-Alanine + Two linked disacharide pentapeptide and tetrapeptide murein units (uncrosslinked, middle of chain) | periplasm | 3.4.16.4 | QO060_RS06760 | -
Murein D,D-carboxypeptidase (murein5p4p) (periplasm) | H2O + Two linked disacharide pentapeptide and tetrapeptide murein units (uncrosslinked, middle of chain) → D-Alanine + Two linked disacharide tetrapeptide murein units (uncrosslinked, middle of chain) | periplasm | 3.4.16.4 | QO060_RS06760 | -
Murein L,D-carboxypeptidase (murein4p4p) (periplasm) | H2O + Two linked disacharide tetrapeptide murein units (uncrosslinked, middle of chain) → D-Alanine + Two linked disacharide tetrapeptide and tripeptide murein units (uncrosslinked, middle of chain) | periplasm | 3.4.17.13 | - | -
Murein polymerizing transglycosylase 2 (three linked units) | Undecaprenyl-diphospho-N-acetylmuramoyl-(N-acetylglucosamine)-L-ala-D-glu-meso-2,6-diaminopimeloyl-D-ala-D-ala [cytosol] + Two linked disacharide pentapeptide murein units (uncrosslinked, middle of chain) [periplasm] → H+ [cytosol] + Undecaprenyl diphosphate [cytosol] + Three linked disacharide pentapeptide murein units (uncrosslinked, middle of chain) [periplasm] | several | - | QO060_RS04740 or (QO060_RS04740 and murJ) | -
Murein crosslinking transpeptidase 1A:(A2pm->D-ala) (periplasm) | Three linked disacharide pentapeptide murein units (uncrosslinked, middle of chain) → 2 D-Alanine + Three disacharide linked murein units (pentapeptide crosslinked tetrapeptide (A2pm->D-ala) tetrapeptide corsslinked tetrapeptide (A2pm->D-ala)) (middle of chain) | periplasm | - | QO060_RS04740 or WP_072760582.1 | -
Murein D,D-carboxypeptidase (murein5px4px4p) (periplasm) | H2O + Three disacharide linked murein units (pentapeptide crosslinked tetrapeptide (A2pm->D-ala) tetrapeptide corsslinked tetrapeptide (A2pm->D-ala)) (middle of chain) → D-Alanine + Three disacharide linked murein units (tetrapeptide crosslinked tetrapeptide (A2pm->D-ala) & tetrapeptide corsslinked tetrapeptide (A2pm->D-ala)) (middle of chain) | periplasm | 3.4.16.4 | QO060_RS06760 | -

Genes: QO060_RS04740, WP_072760582.1, QO060_RS06760, QO060_RS00035, murJ

Subsystem: Murein Biosynthesis